Purine biosynthesis in Romboutsia sp. CE17

Genome GCF_012317385.1 (Clostridia); 14 of 20 orthologous groups present.

- PurF, Glutamine phosphoribosylpyrophosphate amidotransferase (COG0034; EC 2.4.2.14): HF520_RS12200 (WP_168574284.1, 456 aa)
  5-phospho-beta-D-ribosylamine + L-glutamate + diphosphate = 5-phospho-alpha-D-ribose 1-diphosphate + L-glutamine + H2O
- PurD, Phosphoribosylamine-glycine ligase (COG0151; EC 6.3.4.13): HF520_RS12180 (WP_168574280.1, 416 aa)
  5-phospho-beta-D-ribosylamine + glycine + ATP = N(1)-(5-phospho-beta-D-ribosyl)glycinamide + ADP + phosphate + H(+)
- PurN, Folate-dependent phosphoribosylglycinamide formyltransferase (COG0299; EC 2.1.2.2): HF520_RS12190 (WP_168574282.1, 197 aa)
  N(1)-(5-phospho-beta-D-ribosyl)glycinamide + (6R)-10-formyltetrahydrofolate = N(2)-formyl-N(1)-(5-phospho-beta-D-ribosyl)glycinamide + (6S)-5,6,7,8-tetrahydrofolate + H(+)
- PurL1, Phosphoribosylformylglycinamidine (FGAM) synthase, synthetase domain (COG0046; EC 6.3.5.3): HF520_RS12175 (WP_168574279.1, 1288 aa)
  N(2)-formyl-N(1)-(5-phospho-beta-D-ribosyl)glycinamide + L-glutamine + ATP + H2O = 2-formamido-N(1)-(5-O-phospho-beta-D-ribosyl)acetamidine + L-glutamate + ADP + phosphate + H(+)
- PurL2, Phosphoribosylformylglycinamidine (FGAM) synthase, glutamine amidotransferase domain (COG0047; EC 6.3.5.3): HF520_RS12175 (WP_168574279.1, 1288 aa)
  N(2)-formyl-N(1)-(5-phospho-beta-D-ribosyl)glycinamide + L-glutamine + ATP + H2O = 2-formamido-N(1)-(5-O-phospho-beta-D-ribosyl)acetamidine + L-glutamate + ADP + phosphate + H(+)
- PurM, Phosphoribosylaminoimidazole (AIR) synthetase (COG0150; EC 6.3.3.1): HF520_RS12195 (WP_168574283.1, 342 aa)
  2-formamido-N(1)-(5-O-phospho-beta-D-ribosyl)acetamidine + ATP = 5-amino-1-(5-phospho-beta-D-ribosyl)imidazole + ADP + phosphate + H(+)
- PurE, Phosphoribosylcarboxyaminoimidazole (NCAIR) mutase (COG0041; EC 5.4.99.18): HF520_RS12210 (WP_168574286.1, 158 aa)
  5-carboxyamino-1-(5-phospho-D-ribosyl)imidazole + H(+) = 5-amino-1-(5-phospho-D-ribosyl)imidazole-4-carboxylate
- PurC, Phosphoribosylaminoimidazole-succinocarboxamide (SAICAR) synthase (COG0152; EC 6.3.2.6): HF520_RS12205 (WP_168574285.1, 232 aa)
  5-amino-1-(5-phospho-D-ribosyl)imidazole-4-carboxylate + L-aspartate + ATP = (2S)-2-[5-amino-1-(5-phospho-beta-D-ribosyl)imidazole-4-carboxamido]succinate + ADP + phosphate + 2 H(+)
- PurB, Adenylosuccinate lyase (COG0015; EC 4.3.2.2): HF520_RS08630 (WP_168573638.1, 480 aa)
  (1) N(6)-(1,2-dicarboxyethyl)-AMP = fumarate + AMP. (2) (2S)-2-[5-amino-1-(5-phospho-beta-D-ribosyl)imidazole-4-carboxamido]succinate = 5-amino-1-(5-phospho-beta-D-ribosyl)imidazole-4-carboxamide + fumarate
- PurH, Phosphoribosylaminoimidazolecarboxamide formyltransferase (AICAR transformylase) (COG0138; EC 2.1.2.3): HF520_RS12185 (WP_168574281.1, 510 aa)
  (6R)-10-formyltetrahydrofolate + 5-amino-1-(5-phospho-beta-D-ribosyl)imidazole-4-carboxamide = 5-formamido-1-(5-phospho-D-ribosyl)imidazole-4-carboxamide + (6S)-5,6,7,8-tetrahydrofolate
- PurA, Adenylosuccinate synthase (COG0104; EC 6.3.4.4): HF520_RS13080 (WP_168574407.1, 429 aa)
  IMP + L-aspartate + GTP = N(6)-(1,2-dicarboxyethyl)-AMP + GDP + phosphate + 2 H(+)
- GuaB, IMP dehydrogenase/GMP reductase (COG0516; EC 1.1.1.205): HF520_RS12235 (WP_168574291.1, 487 aa)
  IMP + NAD(+) + H2O = XMP + NADH + H(+)
- GuaA1, GMP synthase, glutamine amidotransferase domain (COG0518; EC 6.3.5.2): HF520_RS12230 (WP_168574290.1, 511 aa)
  XMP + L-glutamine + ATP + H2O = GMP + L-glutamate + AMP + diphosphate + 2 H(+)
- GuaA2, GMP synthase, PP-ATPase domain/subunit (COG0519; EC 6.3.5.2): HF520_RS12230 (WP_168574290.1, 511 aa)
  XMP + L-glutamine + ATP + H2O = GMP + L-glutamate + AMP + diphosphate + 2 H(+)
Not found in this genome: PurT (COG0027), PurU (COG0788), PurS (COG1828), PurK (COG0026), PurP (COG1759), PurO (COG3363)
